One subsystem of EMBL GEMs Mycobacterium kyorinense E861, a genome-scale metabolic model of Mycobacterium kyorinense E861: 6 reactions and 4 genes.
The model file names no subsystems; reactions are grouped by the subsystem or pathway that their identifiers have in BiGG, VMH, KEGG or MetaCyc, so a group may be only a fragment of its pathway.

reaction | equation | compartment | EC | gene rule | PMID
Acyl Carrier Protein Synthase | CoA + H2O -> 2 H+ + Pantetheine 4'-phosphate + Adenosine 3',5'-bisphosphate | cytosol | 3.6.1.- | WP_082969379.1 | -
Hydroxymethylpyrimidine kinase (CTP) | 4-Amino-5-hydroxymethyl-2-methylpyrimidine + CTP -> 4-Amino-2-methyl-5-phosphomethylpyrimidine + CDP + H+ | cytosol | - | WP_065014199.1 | -
Hydroxymethylpyrimidine kinase (UTP) | 4-Amino-5-hydroxymethyl-2-methylpyrimidine + UTP -> 4-Amino-2-methyl-5-phosphomethylpyrimidine + H+ + UDP | cytosol | - | WP_065014199.1 | -
Hydroxymethylpyrimidine kinase (GTP) | 4-Amino-5-hydroxymethyl-2-methylpyrimidine + GTP -> 4-Amino-2-methyl-5-phosphomethylpyrimidine + GDP + H+ | cytosol | - | WP_065014199.1 | -
2C-methyl-D-erythritol 2,4 cyclodiphosphate dehydratase | 2-C-methyl-D-erythritol 2,4-cyclodiphosphate + H+ + Ferredoxin (reduced form 4:2) -> 1-hydroxy-2-methyl-2-(E)-butenyl 4-diphosphate + H2O + Ferredoxin (oxidized form 4:2) | cytosol | - | WP_065015804.1 | -
Phosphopantothenate-cysteine ligase | D-4'-Phosphopantothenate + CTP + L-Cysteine -> N-((R)-4-Phosphopantothenoyl)-L-cysteine + CDP + H+ + Phosphate | cytosol | 6.3.2.5 | WP_065013999.1 | -

Subsystem: Vitamins and Cofactor Biosynthesis